FAD biosynthesis in Caryophanon latum

Class: Cofactor biosynthesis. Proteins placed by automatic annotation (unreviewed entries).

Sub-pathway: FAD from FMN
Step 1 of 1: FAD synthase (EC 2.7.7.2). Genes: A6K76_15660 (A0A1C0YB33)
  FMN + ATP + H(+) = FAD + diphosphate [RHEA:17237]
Step 1 of 1: FAD synthase (EC 2.7.7.2); riboflavin kinase (EC 2.7.1.26). Genes: A6K76_06915 (A0A1C0YYV1)
  FMN + ATP + H(+) = FAD + diphosphate [RHEA:17237]
  riboflavin + ATP = FMN + ADP + H(+) [RHEA:14357]
